M Phase

Organism: Drosophila melanogaster
Source: Reactome R-DME-68886; GO: mitotic M phase (GO:0000087)

Inferred computationally, by protein orthology, from the curated human pathway; names of forms and residue numbers follow that pathway's proteins.

Part of: Cell Cycle, Mitotic
Child pathways:
- Mitotic Prophase (followed by: Mitotic Prometaphase)
- Mitotic Prometaphase (followed by: Mitotic Metaphase and Anaphase)
- Mitotic Metaphase and Anaphase (followed by: cell division)
- cell division

Participating genes (sub-pathways included) (145): APC10, APC4, APC7, Aladin, Ankle2, CG18787, CG8188, CG9356, CHMP2B, Cap-D2, Cap-G, Cdc16, Cdc23, Cdc27, Cdk1, CkIIalpha, CkIIbeta, Cnep1r2, CycB, DCX-EMAP, Dd, Elys, Fs(2)Ket, GCC185, GM130, Gp210, Grasp65, Ist1, LBR, Lam, LamC, Lpin, Mau2, Mgtor, Ndc1, Nipped-B, Nup107, Nup133, Nup153, Nup154, Nup160, Nup188, Nup205, Nup214, Nup35, Nup358, Nup37, Nup43, Nup44A, Nup50, Nup54, Nup58, Nup62, Nup75, Nup93-2, Nup98-96, Pkc53E, Pp1alpha-96A, Pp2A-29B, Prosalpha1, Prosalpha2, Prosalpha3, Prosalpha4, Prosalpha4T1, Prosalpha4T2, Prosalpha5, Prosalpha6, Prosalpha7, Prosbeta1, Prosbeta2, Prosbeta3, Prosbeta4, Prosbeta5, Prosbeta7, Rab1, Rab2, RabX6, Rae1, Ran, RanGAP, Rca1, Rcc1, RpL40, RpS27A, Rpn1, Rpn11, Rpn12, Rpn13, Rpn2, Rpn3, Rpn5, Rpn6, Rpn7, Rpn8, Rpn9, Rpt1, Rpt2, Rpt3, Rpt4, Rpt5, Rpt6, SA1, SA2, SMC1, SMC2, SMC3, Sec13, Sirt2, Ubc2, Ubi-p5E, Ubi-p63E, Vps2, Vps20, Vps24, Vps4, baf, ball, barr, bsd, eff, endos, fzy, gwl, ida, inaC, l(2)gd1, lmgA, mbo, mr, mts, mud, nudC, pav, pds5, polo, rl, shrb, shtd, spas, sub, tws, vih, vtd, wapl, yuri